L-histidine degradation into L-glutamate in Micromonospora viridifaciens

Class: Amino-acid degradation. Proteins placed by automatic annotation (unreviewed entries).

Sub-pathway: N-formimidoyl-L-glutamate from L-histidine
Step 1 of 3: histidine ammonia-lyase (EC 4.3.1.3). Genes: GA0074695_5758 (A0A1C4ZKM8)
  L-histidine = trans-urocanate + NH4(+) [RHEA:21232]
Step 2 of 3: urocanate hydratase (EC 4.2.1.49). Genes: hutU (GA0074695_5754, A0A1C4ZKH7)
  4-imidazolone-5-propanoate = trans-urocanate + H2O [RHEA:13101]
Step 3 of 3: imidazolonepropionase (EC 3.5.2.7). Genes: hutI (GA0074695_5757, A0A1C4ZLG7)
  4-imidazolone-5-propanoate + H2O = N-formimidoyl-L-glutamate [RHEA:23660]
